Pathway: Bacterial secretion system - Shewanella halifaxensis
KEGG pathway shl03070
Organism: Shewanella halifaxensis (Prokaryotes > Bacteria > other Gammaproteobacteria > Shewanella)
The steps and any description are KEGG's general ones. This genome's genes are matched to them by orthology.
Class: Environmental Information Processing > Membrane transport

[Genes]
Shal_3657: type I secretion outer membrane protein, TolC family [K12340]
Shal_4174: general secretion pathway protein D [K02453]
Shal_4175: general secretion pathway protein C [K02452]
Shal_4172: general secretion pathway protein F [K02455]
Shal_4171: general secretion pathway protein G [K02456]
Shal_4170: general secretion pathway protein H [K02457]
Shal_4169: general secretion pathway protein I [K02458]
Shal_4168: general secretion pathway protein J [K02459]
Shal_4167: General secretion pathway protein K [K02460]
Shal_4166: general secretion pathway protein L [K02461]
Shal_4165: General secretion pathway M protein [K02462]
Shal_4173: general secretory pathway protein E [K02454; EC 7.4.2.8]
Shal_1556: protein-export membrane protein SecD [K03072]
Shal_3158: protein-export membrane protein SecD [K03072]
Shal_3157: protein-export membrane protein SecF [K03074]
Shal_1557: protein-export membrane protein SecF [K03074]
Shal_4147: preprotein translocase, SecE subunit [K03073]
Shal_3150: preprotein translocase, SecG subunit [K03075]
Shal_4114: preprotein translocase, SecY subunit [K03076]
Shal_1555: preprotein translocase, YajC subunit [K03210]
Shal_2701: 60 kDa inner membrane insertion protein [K03217]
Shal_4311: 60 kDa inner membrane insertion protein [K03217]
Shal_0463: preprotein translocase, SecA subunit [K03070; EC 7.4.2.8]
Shal_0287: signal recognition particle-docking protein FtsY [K03110]
Shal_0045: protein-export protein SecB [K03071]
Shal_1096: signal recognition particle protein [K03106; EC 3.6.5.4]
Shal_3882: twin-arginine translocation protein, TatA/E family subunit [K03116]
Shal_3883: twin-arginine translocation protein, TatB subunit [K03117]
Shal_3884: Sec-independent protein translocase, TatC subunit [K03118]
